Organism: Thalassobaculum litoreum DSM 18839. Proteins placed by automatic annotation (unreviewed entries).

Sub-pathway: L-cysteine from L-serine
Step 1 of 2: serine O-acetyltransferase (EC 2.3.1.30). Genes: SAMN05660686_04041 (A0A8G2F4X2)
  L-serine + acetyl-CoA = O-acetyl-L-serine + CoA [RHEA:24560]

Pathway: L-cysteine biosynthesis (amino-acid biosynthesis) in Thalassobaculum litoreum DSM 18839.
